alpha-Linolenic acid metabolism - Pseudosulfitobacter pseudonitzschiae
KEGG pathway spse00592
Organism: Pseudosulfitobacter pseudonitzschiae (Prokaryotes > Bacteria > Alphaproteobacteria > Pseudosulfitobacter)
The steps and any description are KEGG's general ones. This genome's genes are matched to them by orthology.
Class: Metabolism > Lipid metabolism

Reactions
  3-Oxo-OPC8-CoA => OPC6-CoA. OPC6-CoA + Acetyl-CoA <=> CoA + 3-Oxo-OPC8-CoA (R07891, EC 2.3.1.16). Catalysed by acetyl-CoA acyltransferase: fadA (SULPSESMR1_01512), fadA (SULPSESMR1_04679).
  3-Oxo-OPC6-CoA => OPC4-CoA. OPC4-CoA + Acetyl-CoA <=> CoA + 3-Oxo-OPC6-CoA (R07895, EC 2.3.1.16). Catalysed by acetyl-CoA acyltransferase: fadA.
  3-Oxo-OPC4-CoA => (+)-7-Isojasmonic acid CoA. (+)-7-Isojasmonic acid CoA + Acetyl-CoA <=> CoA + 3-Oxo-OPC4-CoA (R07899, EC 2.3.1.16). Catalysed by acetyl-CoA acyltransferase: fadA.
